# Teichoic acid biosynthesis - Bordetella pseudohinzii
KEGG pathway bpdz00552
Organism: Bordetella pseudohinzii (Prokaryotes > Bacteria > Betaproteobacteria > Bordetella)
The steps and any description are KEGG's general ones. This genome's genes are matched to them by orthology.
Class: Metabolism > Glycan biosynthesis and metabolism

Teichoic acids (TAs) are a class of cell surface glycopolymers found in the cell wall of Gram-positive bacteria. They are anionic polymers consisting of glycerol phosphate (GroP) or ribitol phosphate (RboP) repeat units linked by phosphodiester bonds. There are two types of teichoic acids: wall teichoic acid (WTA), which is attached to peptidoglycan by a disaccharide linkage unit, and lipoteichoic acid (LTA), which is attached to the plasma membrane by the Glc-DAG anchor. The repat units of both WTA and LTA may further be modified by glycosyl residues and/or D-alanine esters, generating structural variations.

Reactions
- di-trans,poly-cis-Undecaprenyl diphosphate => di-trans,poly-cis-Undecaprenyl phosphate. di-trans,poly-cis-Undecaprenyl diphosphate + H2O <=> di-trans,poly-cis-Undecaprenyl phosphate + Orthophosphate (R05627, EC 3.6.1.27). Catalysed by undecaprenyl-diphosphatase: BBN53_15640.
- D-Alanine + (DAG)1 (Glc)2 (GlcNAc)1 (Gro)2 (*)1 (P)2 => (Ala)1 (DAG)1 (Glc)2 (GlcNAc)1 (Gro)2 (*)1 (P)2. ATP + D-Alanine + G13185 <=> AMP + Diphosphate + G13186 (R12812, EC 6.1.1.13). Catalysed by D-alanine--poly(phosphoribitol) ligase subunit 1: BBN53_02560; membrane protein involved in D-alanine export: BBN53_02555; D-alanine transfer protein: BBN53_02550, BBN53_08040; D-alanine--poly(phosphoribitol) ligase subunit 2: BBN53_02545.
- D-Alanine + (DAG)1 (Gal)2 (Glc)1 (Gro)2 (*)1 (P)2 => (Ala)1 (DAG)1 (Gal)2 (Glc)1 (Gro)2 (*)1 (P)2. ATP + D-Alanine + G13192 <=> AMP + Diphosphate + G13193 (R12904, EC 6.1.1.13). Catalysed by D-alanine--poly(phosphoribitol) ligase subunit 1: BBN53_02560; membrane protein involved in D-alanine export: BBN53_02555; D-alanine transfer protein: BBN53_02550, BBN53_08040; D-alanine--poly(phosphoribitol) ligase subunit 2: BBN53_02545.
- N-Acetyl-alpha-D-glucosaminyl-diphospho-ditrans,octacis-undecaprenol + UDP-N-acetyl-D-mannosamine => N-Acetyl-beta-D-mannosaminyl-(1->4)-N-acetyl-alpha-D-glucosaminyl-diphospho-ditrans,octacis-undecaprenol. UDP-N-acetyl-D-mannosamine + N-Acetyl-alpha-D-glucosaminyl-diphospho-ditrans,octacis-undecaprenol <=> N-Acetyl-beta-D-mannosaminyl-(1->4)-N-acetyl-alpha-D-glucosaminyl-diphospho-ditrans,octacis-undecaprenol + UDP (R06129, EC 2.4.1.187). Catalysed by N-acetylglucosaminyldiphosphoundecaprenol N-acetyl-beta-D-mannosaminyltransferase: BBN53_13365.
- D-Alanine + alpha-Glycosylated WTA => (Ala)1 (Glc)1 (GlcNAc)1 (Gro)2 (ManNAc)1 (*)1 (P)2 (PP-Und)1. ATP + D-Alanine + alpha-Glycosylated WTA <=> AMP + Diphosphate + G13180 (R12863, EC 6.1.1.13). Catalysed by D-alanine--poly(phosphoribitol) ligase subunit 1: BBN53_02560; membrane protein involved in D-alanine export: BBN53_02555; D-alanine transfer protein: BBN53_02550, BBN53_08040; D-alanine--poly(phosphoribitol) ligase subunit 2: BBN53_02545.
- D-Alanine + beta-Glycosylated WTA => (Ala)1 (Glc)1 (GlcNAc)1 (Gro)1 (ManNAc)1 (Rib-ol)2 (*)1 (P)3 (PP-Und)1. ATP + D-Alanine + beta-Glycosylated WTA <=> AMP + Diphosphate + G13171 (R12867, EC 6.1.1.13). Catalysed by D-alanine--poly(phosphoribitol) ligase subunit 1: BBN53_02560; membrane protein involved in D-alanine export: BBN53_02555; D-alanine transfer protein: BBN53_02550, BBN53_08040; D-alanine--poly(phosphoribitol) ligase subunit 2: BBN53_02545.
- D-Alanine + alpha-O-GlcNAcylated WTA => (Ala)1 (GlcNAc)2 (Gro)2 (ManNAc)1 (Rib-ol)1 (*)1 (P)3 (PP-Und)1. ATP + D-Alanine + alpha-O-GlcNAcylated WTA <=> AMP + Diphosphate + G13175 (R12871, EC 6.1.1.13). Catalysed by D-alanine--poly(phosphoribitol) ligase subunit 1: BBN53_02560; membrane protein involved in D-alanine export: BBN53_02555; D-alanine transfer protein: BBN53_02550, BBN53_08040; D-alanine--poly(phosphoribitol) ligase subunit 2: BBN53_02545.
- D-Alanine + beta-O-GlcNAcylated WTA => (Ala)1 (GlcNAc)2 (Gro)2 (ManNAc)1 (Rib-ol)1 (*)1 (P)3 (PP-Und)1. ATP + D-Alanine + beta-O-GlcNAcylated WTA <=> AMP + Diphosphate + G13177 (R12873, EC 6.1.1.13). Catalysed by D-alanine--poly(phosphoribitol) ligase subunit 1: BBN53_02560; membrane protein involved in D-alanine export: BBN53_02555; D-alanine transfer protein: BBN53_02550, BBN53_08040; D-alanine--poly(phosphoribitol) ligase subunit 2: BBN53_02545.
- D-Alanine + (GlcNAc)2 (Gro)2 (ManNAc)1 (Rib-ol)1 (*)1 (P)3 (PP-Und)1 => (Ala)1 (GlcNAc)2 (Gro)2 (ManNAc)1 (Rib-ol)1 (*)1 (P)3 (PP-Und)1. ATP + D-Alanine + G13178 <=> AMP + Diphosphate + G13179 (R12875, EC 6.1.1.13). Catalysed by D-alanine--poly(phosphoribitol) ligase subunit 1: BBN53_02560; membrane protein involved in D-alanine export: BBN53_02555; D-alanine transfer protein: BBN53_02550, BBN53_08040; D-alanine--poly(phosphoribitol) ligase subunit 2: BBN53_02545.
- UDP-N-acetyl-alpha-D-glucosamine => UDP-2-acetamido-4-dehydro-2,6-dideoxyglucose. UDP-N-acetyl-alpha-D-glucosamine <=> UDP-2-acetamido-4-dehydro-2,6-dideoxyglucose + H2O (R10266, EC 4.2.1.135). Catalysed by UDP-N-acetylglucosamine 4,6-dehydratase: BBN53_20185.
